One subsystem of AGORA2 Intestinibacter bartlettii ERR1022395, a genome-scale metabolic model of Intestinibacter bartlettii ERR1022395, version 2.01: 23 reactions and 17 genes.
Reactions are grouped by the subsystem they have in other AGORA2 strains.

reaction | equation | compartment | EC | gene rule | PMID
Carbamoyl-Phosphate Synthase (Glutamine-Hydrolysing) | 2 ATP + L-glutamine + Water + Bicarbonate -> 2 ADP + Carbamoyl phosphate + L-glutamate + 2 proton + hydrogenphosphate | cytoplasm | 6.3.5.5 | ERR1022395.contigs.RAST.CDS.666 and ERR1022395.contigs.RAST.CDS.667 | -
aspartate carbamoyltransferase | L-aspartate + Carbamoyl phosphate -> N-Carbamoyl-L-aspartate + proton + hydrogenphosphate | cytoplasm | 2.1.3.2 | ERR1022395.contigs.RAST.CDS.2064 | -
Dihydroorotase | (S)-dihydroorotate + Water <-> N-Carbamoyl-L-aspartate + proton | cytoplasm | 3.5.2.3 | ERR1022395.contigs.RAST.CDS.2192 | -
CTP Synthase (Glutamine) | ATP + L-glutamine + Water + UTP -> ADP + CTP + L-glutamate + 2 proton + hydrogenphosphate | cytoplasm | 6.3.4.2 | ERR1022395.contigs.RAST.CDS.1909 | -
dihydoorotic acid dehydrogenase (quinone8) | (S)-dihydroorotate + Ubiquinone-8 -> Orotate + Ubiquinol-8 | cytoplasm | 1.3.5.2 | ERR1022395.contigs.RAST.CDS.2063 and ERR1022395.contigs.RAST.CDS.2062 | -
Orotidine-5-phosphate pyrophosphate phosphoribosyltransferase | Orotate + 5-Phospho-alpha-D-ribose 1-diphosphate -> Orotidine 5-phosphate + Diphosphate | cytoplasm | 2.4.2.10 | ERR1022395.contigs.RAST.CDS.2061 | -
Orotidine-5-Phosphate Decarboxylase | proton + Orotidine 5-phosphate -> Carbon dioxide + UMP | cytoplasm | 4.1.1.23 | ERR1022395.contigs.RAST.CDS.665 | -
dihydroorotic acid (menaquinone-8) | (S)-dihydroorotate + Menaquinone 8 -> Menaquinol 8 + Orotate | cytoplasm | 1.3.5.2 | ERR1022395.contigs.RAST.CDS.2063 and ERR1022395.contigs.RAST.CDS.2062 | -
Uridine Kinase (ATP:Uridine) | ATP + Uridine -> ADP + proton + UMP | cytoplasm | 2.7.1.213, 2.7.1.48 | ERR1022395.contigs.RAST.CDS.250 or ERR1022395.contigs.RAST.CDS.574 | -
cytidine kinase (dCTP:Cytidine) | Cytidine + dCTP -> CMP + dCDP + proton | cytoplasm | 2.7.1.48 | ERR1022395.contigs.RAST.CDS.250 | -
cytidine kinase (dUTP:Cytidine) | Cytidine + dUTP -> CMP + dUDP + proton | cytoplasm | 2.7.1.48 | ERR1022395.contigs.RAST.CDS.250 | -
cytidine kinase (dATP:Cytidine) | Cytidine + dATP -> CMP + dADP + proton | cytoplasm | 2.7.1.48 | ERR1022395.contigs.RAST.CDS.250 | -
cytidine kinase (dGTP:Cytidine) | Cytidine + dGTP -> CMP + dGDP + proton | cytoplasm | 2.7.1.48 | ERR1022395.contigs.RAST.CDS.250 | -
cytidine kinase (dTTP:Cytidine) | Cytidine + dTTP -> CMP + dTDP + proton | cytoplasm | 2.7.1.48 | ERR1022395.contigs.RAST.CDS.250 | -
uridine kinase (GTP:Uridine) | GTP + Uridine -> GDP + proton + UMP | cytoplasm | 2.7.1.48 | ERR1022395.contigs.RAST.CDS.250 or ERR1022395.contigs.RAST.CDS.574 | -
uridine kinase (ITP:Uridine) | ITP(3-) + Uridine -> proton + IDP(3-) + UMP | cytoplasm | 2.7.1.48 | ERR1022395.contigs.RAST.CDS.250 or ERR1022395.contigs.RAST.CDS.574 | -
uridine kinase (UTP:Uridine) | Uridine + UTP -> proton + UDP + UMP | cytoplasm | 2.7.1.48 | ERR1022395.contigs.RAST.CDS.250 | -
uridine kinase (dCTP:Uridine) | dCTP + Uridine -> dCDP + proton + UMP | cytoplasm | 2.7.1.48 | ERR1022395.contigs.RAST.CDS.250 | -
uridine kinase (dUTP:Uridine) | dUTP + Uridine -> dUDP + proton + UMP | cytoplasm | 2.7.1.48 | ERR1022395.contigs.RAST.CDS.250 | -
uridine kinase (dATP:Uridine) | dATP + Uridine -> dADP + proton + UMP | cytoplasm | 2.7.1.48 | ERR1022395.contigs.RAST.CDS.250 | -
uridine kinase (dGTP:Uridine) | dGTP + Uridine -> dGDP + proton + UMP | cytoplasm | 2.7.1.48 | ERR1022395.contigs.RAST.CDS.250 | -
uridine kinase (dTTP:Uridine) | dTTP + Uridine -> dTDP + proton + UMP | cytoplasm | 2.7.1.48 | ERR1022395.contigs.RAST.CDS.250 | -
yUMP synthetase | alpha-D-Ribose 5-phosphate + uracil <-> Water + Pseudouridine 5-phosphate | cytoplasm | 4.2.1.70 | (ERR1022395.contigs.RAST.CDS.1824 and (ERR1022395.contigs.RAST.CDS.391 or ERR1022395.contigs.RAST.CDS.833)) or unknown genes and ERR1022395.contigs.RAST.CDS.199 and unknown gene and ERR1022395.contigs.RAST.CDS.1659 and ERR1022395.contigs.RAST.CDS.1057) | -

Genes: ERR1022395.contigs.RAST.CDS.2064, ERR1022395.contigs.RAST.CDS.666, ERR1022395.contigs.RAST.CDS.667, ERR1022395.contigs.RAST.CDS.1909, ERR1022395.contigs.RAST.CDS.2063, ERR1022395.contigs.RAST.CDS.2062, ERR1022395.contigs.RAST.CDS.2192, ERR1022395.contigs.RAST.CDS.665, ERR1022395.contigs.RAST.CDS.2061, ERR1022395.contigs.RAST.CDS.250, ERR1022395.contigs.RAST.CDS.574, ERR1022395.contigs.RAST.CDS.1824, ERR1022395.contigs.RAST.CDS.391, ERR1022395.contigs.RAST.CDS.833, ERR1022395.contigs.RAST.CDS.199, ERR1022395.contigs.RAST.CDS.1659, ERR1022395.contigs.RAST.CDS.1057

Subsystem: Pyrimidine synthesis